Vitamin B6 metabolism - Mycolicibacterium tokaiense
KEGG pathway mty00750
Organism: Mycolicibacterium tokaiense (Prokaryotes > Bacteria > Actinomycetota > Mycolicibacterium)
Genes are placed on KEGG's reference pathway by orthology. The organism may not use every step.
Class: Metabolism > Metabolism of cofactors and vitamins

Reactions:
* 2-Oxo-3-hydroxy-4-phosphobutanoate <=> O-Phospho-4-hydroxy-L-threonine. O-Phospho-4-hydroxy-L-threonine + 2-Oxoglutarate <=> 2-Oxo-3-hydroxy-4-phosphobutanoate + L-Glutamate (R05085, EC 2.6.1.52). Catalysed by phosphoserine aminotransferase: serC (MTOK_26090).
* Pyridoxine phosphate => Pyridoxal phosphate. Pyridoxine phosphate + Oxygen <=> Hydrogen peroxide + Pyridoxal phosphate (R00278, EC 1.4.3.5). Catalysed by pyridoxamine 5'-phosphate oxidase: pdxH_1 (MTOK_26170), pdxH_2 (MTOK_51530).
* D-Ribose 5-phosphate + D-Glyceraldehyde 3-phosphate + L-Glutamine => Pyridoxal phosphate. D-Ribose 5-phosphate + D-Glyceraldehyde 3-phosphate + L-Glutamine <=> Pyridoxal phosphate + L-Glutamate + 3 H2O + Orthophosphate (R10089, EC 4.3.3.6). Catalysed by pyridoxal 5'-phosphate synthase pdxS subunit: pdxS (MTOK_42730); pyridoxal 5'-phosphate synthase pdxT subunit: pdxT (MTOK_42750).
* O-Phospho-4-hydroxy-L-threonine => 4-Hydroxy-L-threonine. O-Phospho-4-hydroxy-L-threonine + H2O <=> 4-Hydroxy-L-threonine + Orthophosphate (R05086, EC 4.2.3.1). Catalysed by threonine synthase: thrC (MTOK_01420).
* Pyridoxine <=> Pyridoxal. Pyridoxine + NADP+ <=> Pyridoxal + NADPH + H+ (R01708, EC 1.1.1.65). Catalysed by pyridoxine 4-dehydrogenase: MTOK_36430, MTOK_42640, MTOK_60870.
* Pyridoxine <=> Pyridoxal. Pyridoxine + Oxygen <=> Pyridoxal + Hydrogen peroxide (R01711, EC 1.4.3.5). Catalysed by pyridoxamine 5'-phosphate oxidase: pdxH_1, pdxH_2.
* Pyridoxamine phosphate => Pyridoxal phosphate. Pyridoxamine phosphate + H2O + Oxygen <=> Pyridoxal phosphate + Ammonia + Hydrogen peroxide (R00277, EC 1.4.3.5). Catalysed by pyridoxamine 5'-phosphate oxidase: pdxH_1, pdxH_2.
* Pyridoxamine <=> Pyridoxal. Pyridoxamine + H2O + Oxygen <=> Pyridoxal + Ammonia + Hydrogen peroxide (R01710, EC 1.4.3.5). Catalysed by pyridoxamine 5'-phosphate oxidase: pdxH_1, pdxH_2.

Modules complete in this genome:
* Pyridoxal phosphate biosynthesis, R5P + glyceraldehyde-3P + glutamine => pyridoxal-P (M00916)
